Organism: Coffea canephora
Source: MapMan bin assignment (PLAZA 5.0)

Mitochondrial ribosome (55):
Cc11_g12810, Cc05_g05120, Cc03_g13010, Cc07_g09520, Cc01_g04130, Cc11_g04710, Cc06_g23660, Cc03_g00130, Cc05_g01560, Cc10_g04670, Cc00_g05020, Cc07_g10100, Cc03_g13480, Cc06_g08400, Cc03_g12330, Cc02_g29180, Cc09_g02380, Cc07_g15200, Cc05_g08460, Cc08_g05780, Cc07_g07140, Cc00_g05000, Cc06_g17680, Cc09_g08010, Cc05_g02530,
Cc06_g16720, Cc07_g00580, Cc00_g12510, Cc09_g01890, Cc08_g08560, Cc05_g16410, Cc00_g30360, Cc00_g03600, Cc00_g18220, Cc06_g11550, Cc09_g05760, Cc08_g05170, Cc02_g26570, Cc11_g05460, Cc01_g14290, Cc05_g14180, Cc07_g00740, Cc03_g11360, Cc04_g11410, Cc11_g04750, Cc07_g18050, Cc09_g04170, Cc06_g06830, Cc03_g02550, Cc02_g25870,
Cc00_g07690, Cc00_g01650, Cc05_g01520, Cc02_g34270, Cc04_g04830

Plastidial ribosome (47):
Cc04_g03260, Cc05_g11740, Cc07_g02040, Cc01_g15590, Cc11_g10360, Cc05_g14790, Cc02_g26530, Cc06_g14490, Cc02_g27390, Cc08_g11490, Cc00_g12510, Cc02_g38440, Cc09_g08950, Cc02_g13560, Cc03_g08130, Cc09_g02380, Cc07_g15090, Cc02_g27360, Cc01_g13960, Cc02_g14660, Cc01_g10250, Cc05_g10750, Cc04_g13640, Cc02_g06720, Cc03_g05900,
Cc02_g16800, Cc02_g13570, Cc07_g20950, Cc08_g17010, Cc08_g16360, Cc07_g00870, Cc00_g25960, Cc11_g00900, Cc05_g13100, Cc06_g22810, Cc03_g13480, Cc07_g02540, Cc02_g28550, Cc02_g34480, Cc07_g08870, Cc03_g00460, Cc11_g10100, Cc03_g16290, Cc07_g00740, Cc04_g03040, Cc08_g04460, Cc10_g03510

Translation initiation (7):
Cc09_g05310, Cc07_g08250, Cc08_g15620, Cc06_g14700, Cc09_g09800, Cc05_g10020, Cc02_g27640

Translation elongation (10):
Cc03_g02960, Cc00_g27350, Cc01_g19830, Cc05_g09920, Cc06_g10060, Cc02_g24480, Cc08_g13050, Cc01_g00020, Cc01_g03260, Cc06_g00400

Translation termination (7):
Cc01_g19420, Cc01_g20440, Cc02_g34960, Cc06_g18400, Cc07_g00600, Cc09_g03960, Cc10_g11970

Peptide deformylation (2):
Cc00_g04250, Cc04_g04150

MapMan bin: Protein biosynthesis > organelle machinery
Identifier: 17.7
Parent bin: Protein biosynthesis
Child terms with annotated genes: Protein biosynthesis > organelle machinery > mitochondrial ribosome (55); Protein biosynthesis > organelle machinery > plastidial ribosome (47); Protein biosynthesis > organelle machinery > translation initiation (7); Protein biosynthesis > organelle machinery > translation elongation (10); Protein biosynthesis > organelle machinery > translation termination (7); Protein biosynthesis > organelle machinery > peptide deformylation (2)
